Organism: Candidatus Methanobinarius endosymbioticus. Proteins placed by automatic annotation (unreviewed entries).

Sub-pathway: D-glyceraldehyde 3-phosphate and acetaldehyde from 2-deoxy-alpha-D-ribose 1-phosphate
Step 2 of 2: deoxyribose-phosphate aldolase (EC 4.1.2.4). Genes: deoC (ALNOE001_01080, A0A366MDX8)
  2-deoxy-D-ribose 5-phosphate = D-glyceraldehyde 3-phosphate + acetaldehyde [RHEA:12821]

Pathway: 2-deoxy-D-ribose 1-phosphate degradation (carbohydrate degradation) in Candidatus Methanobinarius endosymbioticus.
